One subsystem of EMBL GEMs Borrelia afzelii HLJ01, a genome-scale metabolic model of Borrelia afzelii HLJ01: 51 reactions and 18 genes.
The model file names no subsystems; reactions are grouped by the subsystem or pathway that their identifiers have in BiGG, VMH, KEGG or MetaCyc, so a group may be only a fragment of its pathway.

1. Adenylate kinase, EC 2.7.4.3
   AMP + ATP <=> 2 ADP  (cytosol)
   Genes: KCI68_RS02060 [WP_004790393_1]

2. Adentylate kinase (GTP), EC 2.7.4.4
   AMP + GTP <=> ADP + GDP  (cytosol)
   Genes: KCI68_RS02060 [WP_004790393_1]

3. Adenylate cyclase, EC 4.6.1.1
   ATP => CAMP + Diphosphate  (cytosol)
   Genes: WP_004789751.1

4. 3',5'-cyclic-nucleotide phosphodiesterase, EC 3.1.4.53
   CAMP + H2O => AMP + H+  (cytosol)
   Genes: KCI68_RS01770 [WP_004790514_1]

5. ATP amine hydrolysis (spontaneous), EC 3.5.4.18
   ATP + H+ + H2O => ITP + Ammonium  (cytosol)
   Genes: none (spontaneous)

6. Adentylate kinase (ITP)
   AMP + ITP <=> ADP + IDP  (cytosol)
   Genes: KCI68_RS02060 [WP_004790393_1]

7. Nucleoside-triphosphatase (ITP), EC 3.6.1.5
   H2O + ITP => H+ + IDP + Phosphate  (cytosol)
   Genes: WP_011600833.1

8. Nucleoside triphosphate pyrophosphorylase (itp), EC 3.6.1.8
   H2O + ITP => H+ + IMP + Diphosphate  (cytosol)
   Genes: WP_015055426.1

9. Cytidylate kinase (CMP), EC 2.7.4.25
   ATP + CMP <=> ADP + CDP  (cytosol)
   Genes: WP_015055329.1 or WP_015055847.1

10. Nucleoside-diphosphate kinase (ATP:CDP), EC 2.7.4.6
   ATP + CDP <=> ADP + CTP  (cytosol)
   Genes: WP_004789500.1

11. Nucleoside-triphosphatase (CTP), EC 3.6.1.5
   CTP + H2O => CDP + H+ + Phosphate  (cytosol)
   Genes: WP_011600833.1

12. Ribonucleoside-diphosphate reductase (CDP) (glutaredoxin)
   CDP + Glutaredoxin (reduced) => DCDP + Glutaredoxin (oxidized) + H2O  (cytosol)

13. Cytidylate kinase (dCMP), EC 2.7.4.25
   ATP + DCMP <=> ADP + DCDP  (cytosol)
   Genes: WP_015055329.1 or WP_015055847.1

14. Nucleoside-diphosphate kinase (ATP:dCDP), EC 2.7.4.6
   ATP + DCDP <=> ADP + DCTP  (cytosol)
   Genes: WP_004789500.1

15. Ribonucleoside triphosphate reductase  CTP, EC 1.17.4.2
   CTP + Reduced thioredoxin => DCTP + H2O + Oxidized thioredoxin  (cytosol)
   Genes: WP_015055275.1

16. Deoxyadenylate kinase, EC 2.7.4.3
   ATP + DAMP <=> ADP + DADP  (cytosol)
   Genes: WP_004789514.1 or KCI68_RS02060 [WP_004790393_1]

17. Nucleoside-diphosphate kinase (ATP:dADP), EC 2.7.4.6
   ATP + DADP <=> ADP + DATP  (cytosol)
   Genes: WP_004789500.1

18. Diguanylate cyclase
   2 GTP => 2 Diphosphate + Cyclic diguanosine monophosphate  (cytosol)
   Genes: WP_004790279.1 or KCI68_RS01770 [WP_004790514_1]

19. GTP amine hydrolysis (spontaneous)
   GTP + H+ + H2O => Ammonium + XTP  (cytosol)
   Genes: none (spontaneous)

20. Nucleoside triphosphate pyrophosphorylase (xtp), EC 3.6.1.66
   H2O + XTP => H+ + Diphosphate + Xanthosine 5'-phosphate  (cytosol)
   Genes: WP_015055426.1

21. Guanine phosphoribosyltransferase, EC 2.4.2.8
   Guanine + 5-Phospho-alpha-D-ribose 1-diphosphate => GMP + Diphosphate  (cytosol)
   Genes: KCI68_RS03940 [WP_015055814_1]

22. Linear diguanylate phosphodiesterase
   H2O + 5-Phosphoguanylyl(3->5)guanosine => 2 GMP + H+  (cytosol)

23. Nucleoside-diphosphate kinase (ATP:GDP), EC 2.7.4.6
   ATP + GDP <=> ADP + GTP  (cytosol)
   Genes: WP_004789500.1

24. Nucleoside-diphosphate kinase (ATP:UDP), EC 2.7.4.6
   ATP + UDP <=> ADP + UTP  (cytosol)
   Genes: WP_004789500.1

25. Ribonucleoside triphosphate reductase  UTP, EC 1.17.4.2
   Reduced thioredoxin + UTP => DUTP + H2O + Oxidized thioredoxin  (cytosol)
   Genes: WP_015055275.1

26. Nucleoside-diphosphate kinase (ATP:dUDP), EC 2.7.4.6
   ATP + DUDP <=> ADP + DUTP  (cytosol)
   Genes: WP_004789500.1

27. Nucleoside-diphosphate kinase (ATP:dGDP), EC 2.7.4.6
   ATP + DGDP <=> ADP + DGTP  (cytosol)
   Genes: WP_004789500.1

28. Nicotinate-nucleotide adenylyltransferase, EC 2.7.7.18
   ATP + H+ + Nicotinate D-ribonucleotide <=> Deamino-NAD+ + Diphosphate  (cytosol)
   Genes: WP_015055816.1

29. 5'-nucleotidase (dCMP), EC 3.1.3.89
   DCMP + H2O => Deoxycytidine + Phosphate  (cytosol)

30. Deoxycytidine deaminase, EC 3.5.4.5
   Deoxycytidine + H+ + H2O => Deoxyuridine + Ammonium  (cytosol)
   Genes: cdd [WP_004789821_1]

31. Deoxyuridine phosphorylase, EC 2.4.2.4
   Deoxyuridine + Phosphate <=> 2-Deoxy-D-ribose 1-phosphate + Uracil  (cytosol)

32. Purine-nucleoside phosphorylase (Deoxyadenosine), EC 2.4.2.1
   Deoxyadenosine + Phosphate <=> 2-Deoxy-D-ribose 1-phosphate + Adenine  (cytosol)

33. Adenine phosphoribosyltransferase, EC 2.4.2.8
   Adenine + 5-Phospho-alpha-D-ribose 1-diphosphate => AMP + Diphosphate  (cytosol)
   Genes: KCI68_RS03940 [WP_015055814_1]

34. 5'-nucleotidase (CMP), EC 3.1.3.91
   CMP + H2O => Cytidine + Phosphate  (cytosol)

35. Cytidine deaminase, EC 3.5.4.5
   Cytidine + H+ + H2O => Ammonium + Uridine  (cytosol)
   Genes: cdd [WP_004789821_1]

36. Uridine kinase  ATPUridine, EC 2.7.1.48
   ATP + Uridine => ADP + H+ + UMP  (cytosol)
   Genes: udk [WP_004790381_1]

37. UMP kinase, EC 2.7.4.4
   ATP + UMP <=> ADP + UDP  (cytosol)
   Genes: pyrH [WP_004789915_1] or WP_015055329.1 or WP_015055847.1

38. Uridine kinase (GTP:Uridine), EC 2.7.1.48
   GTP + Uridine => GDP + H+ + UMP  (cytosol)
   Genes: udk [WP_004790381_1]

39. ATP:cytidine 5'-phosphotransferase, EC 2.7.1.48
   ATP + Cytidine => ADP + CMP + H+  (cytosol)
   Genes: udk [WP_004790381_1]

40. Cytidine kinase (GTP), EC 2.7.1.48
   Cytidine + GTP => CMP + GDP + H+  (cytosol)
   Genes: udk [WP_004790381_1]

41. 5'-nucleotidase (AMP), EC 3.1.3.5
   AMP + H2O => Adenosine + Phosphate  (cytosol)

42. Adenosine kinase, EC 2.7.1.74
   Adenosine + ATP => ADP + AMP + H+  (cytosol)
   Genes: KCI68_RS02060 [WP_004790393_1] or KCI68_RS01180 [WP_011600911_1]

43. Nucleoside-triphosphatase (dITP)
   DITP + H2O => DIDP + H+ + Phosphate  (cytosol)

44. Nucleoside-triphosphatase (GTP), EC 3.6.5.6
   GTP + H2O => GDP + H+ + Phosphate  (cytosol)
   Genes: WP_011600833.1

45. Ribonucleoside triphosphate reductase  ATP, EC 1.17.4.2
   ATP + Reduced thioredoxin => DATP + H2O + Oxidized thioredoxin  (cytosol)
   Genes: WP_015055275.1

46. Ribonucleoside triphosphate reductase  GTP, EC 1.17.4.2
   GTP + Reduced thioredoxin => DGTP + H2O + Oxidized thioredoxin  (cytosol)
   Genes: WP_015055275.1

47. Uridylate kinase (dUMP), EC 2.7.4.9
   ATP + DUMP <=> ADP + DUDP  (cytosol)
   Genes: pyrH [WP_004789915_1] or WP_015055329.1 or WP_044052013.1

48. DTMP kinase, EC 2.7.4.9
   ATP + DTMP <=> ADP + DTDP  (cytosol)
   Genes: WP_044052013.1

49. Nucleoside-diphosphate kinase (ATP:dTDP), EC 2.7.4.6
   ATP + DTDP <=> ADP + DTTP  (cytosol)
   Genes: WP_004789500.1

50. 5'-nucleotidase (dTMP), EC 3.1.3.89
   DTMP + H2O => Phosphate + Thymidine  (cytosol)

51. Thymidine kinase (ATP:thymidine), EC 2.7.1.21
   ATP + Thymidine => ADP + DTMP + H+  (cytosol)
   Genes: WP_044052013.1

Genes: KCI68_RS02060, WP_004789751.1, KCI68_RS01180, KCI68_RS03940, cdd, udk, WP_015055329.1, WP_015055847.1, WP_004789514.1, WP_004790279.1, KCI68_RS01770, WP_044052013.1, WP_004789500.1, WP_015055816.1, WP_011600833.1, WP_015055426.1, WP_015055275.1, pyrH

Subsystem: Nucleotide Salvage Pathway